Heme biosynthesis in Lacipirellula parvula PX69

Genome GCF_009177095.1 (Planctomycetota); 11 of 14 orthologous groups present.

- GlnS, Glutamyl-tRNA synthetase (COG0008; EC 6.1.1.17): PLANPX_RS14865 (WP_152099493.1, 519 aa), PLANPX_RS21415 (WP_152100694.1, 583 aa), PLANPX_RS27050 (WP_152101735.1, 318 aa)
- HemA, Glutamyl-tRNA reductase (COG0373; EC 1.2.1.70): PLANPX_RS26750 (WP_152101678.1, 425 aa)
- HemL, Glutamate-1-semialdehyde aminotransferase (COG0001; EC 5.4.3.8): PLANPX_RS10450 (WP_152098679.1, 432 aa), PLANPX_RS10810 (WP_152098745.1, 453 aa), PLANPX_RS11175 (WP_152098811.1, 436 aa), PLANPX_RS14105 (WP_152099353.1, 444 aa)
- HemB, Delta-aminolevulinic acid dehydratase (porphobilinogen synthase) (COG0113; EC 4.2.1.24): PLANPX_RS09515 (WP_152098505.1, 337 aa)
- HemC, Porphobilinogen deaminase (COG0181; EC 2.5.1.61): PLANPX_RS06530 (WP_152097955.1, 317 aa)
- HemD, Uroporphyrinogen-III synthase (COG1587; EC 4.2.1.75): PLANPX_RS16150 (WP_152099726.1, 500 aa), PLANPX_RS25825 (WP_152101507.1, 655 aa)
- HemE, Uroporphyrinogen-III decarboxylase (COG0407; EC 4.1.1.37): PLANPX_RS25825 (WP_152101507.1, 655 aa)
- HemN, Coproporphyrinogen III oxidase, SAM-dependent (COG0635; EC 1.3.98.3): PLANPX_RS04105 (WP_152097498.1, 373 aa), PLANPX_RS15705 (WP_152099642.1, 434 aa), PLANPX_RS17260 (WP_152099934.1, 439 aa)
- FldA, Protoporphyrinogen IX dehydrogenase (menaquionone) (COG0716; EC 1.3.5.3): PLANPX_RS01790 (WP_152097066.1, 176 aa)
- HemY, Protoporphyrinogen IX oxidase (COG1232; EC 1.3.3.4): PLANPX_RS03815 (WP_172991849.1, 488 aa), PLANPX_RS11545 (WP_152098881.1, 499 aa), PLANPX_RS12690 (WP_152099095.1, 446 aa)
- HemH, Protoheme ferro-lyase (ferrochelatase) (COG0276; EC 4.99.1.1): PLANPX_RS09795 (WP_152098556.1, 345 aa)
Not found in this genome: HemF (COG0408), HemJ (COG1981), CysG2 (COG1648)
